L-proline biosynthesis in Hyperthermus butylicus DSM 5456

Class: Amino-acid biosynthesis. Proteins placed by automatic annotation (unreviewed entries).

Sub-pathway: L-proline from L-glutamate 5-semialdehyde
Step 1 of 1: pyrroline-5-carboxylate reductase (EC 1.5.1.2). Genes: proC (Hbut_0328, A2BJN9)
  L-proline + NADP(+) = (S)-1-pyrroline-5-carboxylate + NADPH + 2 H(+) [RHEA:14109]
  L-proline + NAD(+) = (S)-1-pyrroline-5-carboxylate + NADH + 2 H(+) [RHEA:14105]
